Heparin biosynthesis in Psophia crepitans

Class: Glycan metabolism. Proteins placed by automatic annotation (unreviewed entries).

Member: heparosan-N-sulfate-glucuronate 5-epimerase (EC 5.1.3.17). Genes: Glce (PSOCRE_R04342, A0A7K9X804)
  [heparosan-N-sulfate](n) = [heparan-N-sulfate](n) [RHEA:20197]
Member: [heparan sulfate]-glucosamine N-sulfotransferase (EC 2.8.2.8). Genes: Ndst1 (PSOCRE_R11072, A0A7K9XI65)
  alpha-D-glucosaminyl-[heparan sulfate](n) + 3'-phosphoadenylyl sulfate = N-sulfo-alpha-D-glucosaminyl-[heparan sulfate](n) + adenosine 3',5'-bisphosphate + 2 H(+) [RHEA:21980]
Other members. Genes: Ndst4 (PSOCRE_R01929, A0A7K9X8Y2), Ndst2 (PSOCRE_R11928, A0A7K9X968)
